# RNA biosynthesis > transcriptional regulation > transcription factor (C3H-ZF)

Organism: Brachypodium distachyon
Source: MapMan bin assignment (PLAZA 5.0)

Genes assigned to this bin (35):
LOC100838257 LOC100841499 LOC100823213 LOC100836698 LOC100835128 LOC100832005 LOC100826004 LOC100828596 LOC100825722 LOC100842536 LOC100841070 LOC100842604 LOC100833053 LOC100832024 LOC100832385 LOC100828656 LOC100842734 LOC100823269 LOC100827354 LOC100827780 LOC100834329 LOC100827764 LOC100845392 LOC100840621 LOC100845537
Bradi1g75370 LOC100824292 LOC100846486 LOC100823174 LOC100843186 LOC100833617 LOC100842022 Bradi2g09350 LOC100827695 LOC100830693

Identifier: 15.5.16
Parent bin: RNA biosynthesis > transcriptional regulation
